1-deoxy-D-xylulose 5-phosphate biosynthesis in Clostridium paraputrificum

Class: Metabolic intermediate biosynthesis. Proteins placed by automatic annotation (unreviewed entries).

Sub-pathway: 1-deoxy-D-xylulose 5-phosphate from D-glyceraldehyde 3-phosphate and pyruvate
Step 1 of 1: 1-deoxy-D-xylulose-5-phosphate synthase (EC 2.2.1.7). Genes: dxs (CP373A1_03320, A0A174GD30)
  D-glyceraldehyde 3-phosphate + pyruvate + H(+) = 1-deoxy-D-xylulose 5-phosphate + CO2 [RHEA:12605]

Not placed at a step:
Other members. Genes: CP373A1_07590 (A0A174E156)
